# RNA biosynthesis > transcriptional regulation > MYB  transcription factor superfamily > transcription factor (MYB-related)

Organism: Avicennia marina
Source: MapMan bin assignment (PLAZA 5.0)

Genes assigned to this bin (33):
- MSTRG.2072
- MSTRG.6554
- MSTRG.22641
- MSTRG.8109
- MSTRG.2508
- MSTRG.14498
- MSTRG.24185
- MSTRG.27351
- MSTRG.231
- MSTRG.13776
- MSTRG.23080
- MSTRG.7848
- MSTRG.26800
- MSTRG.11433
- MSTRG.16812
- MSTRG.12665
- MSTRG.11319
- MSTRG.650
- MSTRG.19526
- MSTRG.13673
- MSTRG.4394
- MSTRG.23300
- MSTRG.11807
- MSTRG.10571
- MSTRG.19025
- MSTRG.13029
- MSTRG.3647
- MSTRG.26694
- MSTRG.1270
- MSTRG.22303
- MSTRG.6049
- MSTRG.9656
- MSTRG.5592

Identifier: 15.5.2.2
Parent bin: RNA biosynthesis > transcriptional regulation > MYB  transcription factor superfamily
